Pathway: Mycolic acid biosynthesis - Vibrio atlanticus
KEGG pathway vsp00074
Organism: Vibrio atlanticus (Prokaryotes > Bacteria > other Gammaproteobacteria > Vibrio)
Projected from a reference pathway through KEGG orthologs, so not all of it need apply to this organism.
Class: Metabolism > Lipid metabolism

Reactions:
  Malonyl-CoA + Acyl-carrier protein => Malonyl-[acyl-carrier protein]. Malonyl-CoA + Acyl-carrier protein <=> CoA + Malonyl-[acyl-carrier protein] (R01626, EC 2.3.1.39). Catalysed by [acyl-carrier-protein] S-malonyltransferase: VS_1023.
  Apo-[acyl-carrier protein] => Acyl-carrier protein. CoA + Apo-[acyl-carrier protein] <=> Adenosine 3',5'-bisphosphate + Acyl-carrier protein (R01625, EC 2.7.8.7). Catalysed by holo-[acyl-carrier protein] synthase: VS_2615.

Other genes on the map:
  VS_0784: Acyl carrier protein [K02078]
  VS_0785: Acyl carrier protein [K02078]
  VS_1025: Acyl carrier protein [K02078]
